Organism: Thermomonas brevis. Proteins placed by automatic annotation (unreviewed entries).

Member: molybdopterin synthase (EC 2.8.1.12). Genes: H9L17_13980 (A0A7G9QSD6)
  2 [molybdopterin-synthase sulfur-carrier protein]-C-terminal-Gly-aminoethanethioate + cyclic pyranopterin phosphate + H2O = molybdopterin + 2 [molybdopterin-synthase sulfur-carrier protein]-C-terminal Gly-Gly + 2 H(+) [RHEA:26333]
Member: molybdopterin molybdotransferase (EC 2.10.1.1). Genes: H9L17_13970 (A0A7G9QSD4)
  adenylyl-molybdopterin + molybdate = Mo-molybdopterin + AMP + H(+) [RHEA:35047]
Member: GTP 3',8-cyclase (EC 4.1.99.22). Genes: moaA (H9L17_13960, A0A7G9QSD2)
  GTP + AH2 + S-adenosyl-L-methionine = (8S)-3',8-cyclo-7,8-dihydroguanosine 5'-triphosphate + 5'-deoxyadenosine + L-methionine + A + H(+) [RHEA:49576]
Other members. Genes: H9L17_13965 (A0A7G9QSD3)

Pathway: molybdopterin biosynthesis (cofactor biosynthesis) in Thermomonas brevis.
